# nucleotide metabolism > synthesis > purine > AIR synthase

Organism: Physcomitrium patens
Source: MapMan bin assignment (MapMan 3, cosmoss V1.6)

Genes assigned to this bin (2):
- Pp1s53_111V6.1
- Pp1s72_262V6.1

Identifier: 23.1.2.5
Parent bin: nucleotide metabolism > synthesis > purine
